# Exopolysaccharide biosynthesis - Actinobacillus lignieresii
KEGG pathway alig00543
Organism: Actinobacillus lignieresii (Prokaryotes > Bacteria > other Gammaproteobacteria > Actinobacillus)
Projected from a reference pathway through KEGG orthologs, so not all of it need apply to this organism.
Class: Metabolism > Glycan biosynthesis and metabolism

Extracellular polysaccharides or exopolysaccharides (EPS) are diverse macromolecules synthesized by microorganisms and secreted into the surrounding environment. Major parts of biofilms for bacterial communities are formed by exopolysaccharides, such as colonic acid, alginate, Psl polysaccharide, poly-N-acetyl-glucosamine and vibrio polysaccharide. Other examples of EPSs include amylovoran and stewartan in plant-pathogenic bacteria, as well as industrially used xanthan.

Genes
* wecA (NCTC10568_01909): undecaprenyl-phosphatealpha-N-acetylglucosaminyltransferase [K02851; EC 2.7.8.33, 2.7.8.35]
* wecG (NCTC10568_01896): putative UDP-N-acetyl-D-mannosaminuronic acid transferase [K02852; EC 2.4.1.180]
* wecF_1 (NCTC10568_01899): 4-alpha-L-fucosyltransferase [K12582; EC 2.4.1.325]
* pgaC (NCTC10568_02319): N-glycosyltransferase [K11936; EC 2.4.1.-]
* cysE (NCTC10568_01794): serine acetyltransferase [K00640; EC 2.3.1.30]
